Pathway: Tryptophan metabolism - Rickettsia asembonensis
KEGG pathway rase00380
Organism: Rickettsia asembonensis (Prokaryotes > Bacteria > Alphaproteobacteria > Rickettsia)
Derived from the reference map by orthology, which does not show that the pathway is active here.
Only part of this genome's gene assignments is listed here.
Class: Metabolism > Amino acid metabolism

[Reactions]
  2-Oxoadipate => Glutaryl-CoA. 2-Oxoadipate + CoA + NAD+ <=> Glutaryl-CoA + CO2 + NADH + H+ (R01933, EC 1.2.1.-). Catalysed by dihydrolipoyl dehydrogenase: PG979_001451.
